One subsystem of AGORA2 Myroides odoratimimus PR63039, a genome-scale metabolic model of Myroides odoratimimus PR63039, version 2.01: 12 reactions and 16 genes.
Reactions are grouped by the subsystem they have in other AGORA2 strains.

1. Carbamoyl-Phosphate Synthase (Glutamine-Hydrolysing), EC 6.3.5.5
   2 ATP + L-glutamine + H2O + Bicarbonate => 2 ADP + Carbamoyl phosphate + L-glutamate + 2 H+ + phosphate  (cytoplasm)
   Genes: Myroides_odoratimimus_PR63039__.RAST.CDS.446 and Myroides_odoratimimus_PR63039__.RAST.CDS.2014

2. aspartate carbamoyltransferase, EC 2.1.3.2
   L-aspartate + Carbamoyl phosphate => N-Carbamoyl-L-aspartate + H+ + phosphate  (cytoplasm)
   Genes: Myroides_odoratimimus_PR63039__.RAST.CDS.3556

3. Dihydroorotase, EC 3.5.2.3
   (S)-dihydroorotate + H2O <=> N-Carbamoyl-L-aspartate + H+  (cytoplasm)
   Genes: Myroides_odoratimimus_PR63039__.RAST.CDS.2678 or Myroides_odoratimimus_PR63039__.RAST.CDS.725

4. CTP Synthase (Glutamine), EC 6.3.4.2
   ATP + L-glutamine + H2O + UTP => ADP + CTP + L-glutamate + 2 H+ + phosphate  (cytoplasm)
   Genes: Myroides_odoratimimus_PR63039__.RAST.CDS.3960

5. dihydoorotic acid dehydrogenase (quinone8), EC 1.3.5.2
   (S)-dihydroorotate + Ubiquinone-8 => Orotate + Ubiquinol-8  (cytoplasm)
   Genes: Myroides_odoratimimus_PR63039__.RAST.CDS.3308

6. Orotidine-5-phosphate pyrophosphate phosphoribosyltransferase, EC 2.4.2.10
   Orotate + 5-Phospho-alpha-D-ribose 1-diphosphate => Orotidine 5-phosphate + Diphosphate  (cytoplasm)
   Genes: Myroides_odoratimimus_PR63039__.RAST.CDS.1856

7. Orotidine-5-Phosphate Decarboxylase, EC 4.1.1.23
   H+ + Orotidine 5-phosphate => CO2 + UMP  (cytoplasm)
   Genes: Myroides_odoratimimus_PR63039__.RAST.CDS.2573

8. dihydroorotic acid (menaquinone-8), EC 1.3.5.2
   (S)-dihydroorotate + Menaquinone 8 => Menaquinol 8 + Orotate  (cytoplasm)
   Genes: Myroides_odoratimimus_PR63039__.RAST.CDS.3308

9. Uridine Kinase (ATP:Uridine), EC 2.7.1.213, 2.7.1.48
   ATP + Uridine => ADP + H+ + UMP  (cytoplasm)
   Genes: Myroides_odoratimimus_PR63039__.RAST.CDS.1841

10. uridine kinase (GTP:Uridine), EC 2.7.1.48
   GTP + Uridine => GDP + H+ + UMP  (cytoplasm)
   Genes: Myroides_odoratimimus_PR63039__.RAST.CDS.1841

11. uridine kinase (ITP:Uridine), EC 2.7.1.48
   ITP(3-) + Uridine => H+ + IDP(3-) + UMP  (cytoplasm)
   Genes: Myroides_odoratimimus_PR63039__.RAST.CDS.1841

12. yUMP synthetase, EC 4.2.1.70
   alpha-D-Ribose 5-phosphate + uracil <=> H2O + Pseudouridine 5-phosphate  (cytoplasm)
   Genes: ((Myroides_odoratimimus_PR63039__.RAST.CDS.223 or Myroides_odoratimimus_PR63039__.RAST.CDS.1868) and Myroides_odoratimimus_PR63039__.RAST.CDS.1610) or (unknown gene and Myroides_odoratimimus_PR63039__.RAST.CDS.1494 and Myroides_odoratimimus_PR63039__.RAST.CDS.2061 and unknown gene and Myroides_odoratimimus_PR63039__.RAST.CDS.1861 and unknown gene)

Genes: Myroides_odoratimimus_PR63039__.RAST.CDS.3556, Myroides_odoratimimus_PR63039__.RAST.CDS.446, Myroides_odoratimimus_PR63039__.RAST.CDS.2014, Myroides_odoratimimus_PR63039__.RAST.CDS.3960, Myroides_odoratimimus_PR63039__.RAST.CDS.3308, Myroides_odoratimimus_PR63039__.RAST.CDS.2678, Myroides_odoratimimus_PR63039__.RAST.CDS.725, Myroides_odoratimimus_PR63039__.RAST.CDS.2573, Myroides_odoratimimus_PR63039__.RAST.CDS.1856, Myroides_odoratimimus_PR63039__.RAST.CDS.1841, Myroides_odoratimimus_PR63039__.RAST.CDS.223, Myroides_odoratimimus_PR63039__.RAST.CDS.1868, Myroides_odoratimimus_PR63039__.RAST.CDS.1610, Myroides_odoratimimus_PR63039__.RAST.CDS.1494, Myroides_odoratimimus_PR63039__.RAST.CDS.2061, Myroides_odoratimimus_PR63039__.RAST.CDS.1861

Subsystem: Pyrimidine synthesis